Organism: Desulfosporosinus hippei DSM 8344. Proteins placed by automatic annotation (unreviewed entries).

Member: UDP-glucose 4-epimerase (EC 5.1.3.2). Genes: SAMN05443529_1329 (A0A1G8JA75)
  UDP-alpha-D-glucose = UDP-alpha-D-galactose [RHEA:22168]

Pathway: galactose metabolism (carbohydrate metabolism) in Desulfosporosinus hippei DSM 8344.
